Molybdopterin biosynthesis in Aspergillus uvarum CBS 121591

Class: Cofactor biosynthesis. Proteins placed by automatic annotation (unreviewed entries).

Member: molybdopterin synthase (EC 2.8.1.12). Genes: cnxH (BO82DRAFT_399232, A0A319CGP8)
  2 [molybdopterin-synthase sulfur-carrier protein]-C-terminal-Gly-aminoethanethioate + cyclic pyranopterin phosphate + H2O = molybdopterin + 2 [molybdopterin-synthase sulfur-carrier protein]-C-terminal Gly-Gly + 2 H(+) [RHEA:26333]
Member: molybdopterin molybdotransferase (EC 2.10.1.1); molybdopterin adenylyltransferase (EC 2.7.7.75). Genes: BO82DRAFT_348340 (A0A319BTV0)
  adenylyl-molybdopterin + molybdate = Mo-molybdopterin + AMP + H(+) [RHEA:35047]
  molybdopterin + ATP + H(+) = adenylyl-molybdopterin + diphosphate [RHEA:31331]
Member: molybdopterin-synthase adenylyltransferase (EC 2.7.7.80); molybdopterin synthase sulfurtransferase (EC 2.8.1.11). Genes: uba4 (BO82DRAFT_180937, A0A319CPF0)
  [molybdopterin-synthase sulfur-carrier protein]-C-terminal Gly-Gly + ATP + H(+) = [molybdopterin-synthase sulfur-carrier protein]-C-terminal Gly-Gly-AMP + diphosphate [RHEA:43616]
  [molybdopterin-synthase sulfur-carrier protein]-C-terminal Gly-Gly-AMP + S-sulfanyl-L-cysteinyl-[cysteine desulfurase] + AH2 = [molybdopterin-synthase sulfur-carrier protein]-C-terminal-Gly-aminoethanethioate + L-cysteinyl-[cysteine desulfurase] + A + AMP + 2 H(+) [RHEA:48612]
Member: cyclic pyranopterin monophosphate synthase (EC 4.6.1.17). Genes: BO82DRAFT_359474 (A0A319BX17)
  (8S)-3',8-cyclo-7,8-dihydroguanosine 5'-triphosphate = cyclic pyranopterin phosphate + diphosphate [RHEA:49580]
Other members. Genes: cnxG (BO82DRAFT_349977, A0A319CR06)
